MapMan bin: Cellular respiration > oxidative phosphorylation > alternative NAD(P)H dehydrogenase activities > type-II NAD(P)H dehydrogenase activities > NAD(P)H dehydrogenase (NDC)
Species: Chlamydomonas reinhardtii
Database: MapMan bin assignment (PLAZA 5.0)
Identifier: 2.4.2.1.3
Parent bin: Cellular respiration > oxidative phosphorylation > alternative NAD(P)H dehydrogenase activities > type-II NAD(P)H dehydrogenase activities

Genes assigned to this bin (1):
- CHLRE_16g671000v5 (uncharacterized protein)
